Coenzyme A biosynthesis in Sulfurimonas hongkongensis

Class: Cofactor biosynthesis. Proteins placed by automatic annotation (unreviewed entries).

Sub-pathway: CoA from (R)-pantothenate
Step 1 of 5: pantothenate kinase (EC 2.7.1.33). Genes: M947_00330 (T0JRR3)
  (R)-pantothenate + ATP = (R)-4'-phosphopantothenate + ADP + H(+) [RHEA:16373]
Step 3 of 5: phosphopantothenoylcysteine decarboxylase (EC 4.1.1.36); phosphopantothenate--cysteine ligase (CTP) (EC 6.3.2.5). Genes: coaBC (M947_01660, T0L3V6)
  N-[(R)-4-phosphopantothenoyl]-L-cysteine + H(+) = (R)-4'-phosphopantetheine + CO2 [RHEA:16793]
  (R)-4'-phosphopantothenate + L-cysteine + CTP = N-[(R)-4-phosphopantothenoyl]-L-cysteine + CMP + diphosphate + H(+) [RHEA:19397]
Step 4 of 5: pantetheine-phosphate adenylyltransferase (EC 2.7.7.3). Genes: coaD (M947_00685, T0KTL7)
  (R)-4'-phosphopantetheine + ATP + H(+) = 3'-dephospho-CoA + diphosphate [RHEA:19801]
Step 5 of 5: dephospho-CoA kinase (EC 2.7.1.24). Genes: coaE (M947_11225, T0JC22)
  3'-dephospho-CoA + ATP = ADP + CoA + H(+) [RHEA:18245]
